# Nutrient uptake > nitrogen assimilation > ammonium assimilation > glutamate synthase activities > NADH-dependent glutamate synthase (NADH-GOGAT)

Organism: Oropetium thomaeum
Source: MapMan bin assignment (PLAZA 5.0)

Genes assigned to this bin (1):
- Ot_Chr3_gn34526

Identifier: 25.1.4.2.2
Parent bin: Nutrient uptake > nitrogen assimilation > ammonium assimilation > glutamate synthase activities
